A KEGG organism pathway
Organism: Legionella lansingensis (Prokaryotes > Bacteria > other Gammaproteobacteria > Legionella)
Derived from the reference map by orthology, which does not show that the pathway is active here.

Reaction sequence 1
(1) L-Aspartate => Iminoaspartate. L-Aspartate + Oxygen <=> Iminoaspartate + Hydrogen peroxide (R00481, EC 1.4.3.16). Catalysed by L-aspartate oxidase: nadB (44548918_01719).
(2) Iminoaspartate => Quinolinate. Quinolinate + 2 H2O + Orthophosphate <=> Iminoaspartate + Glycerone phosphate (R04292, EC 2.5.1.72). Catalysed by quinolinate synthase: nadA (44548918_01720).
(3) Quinolinate => Nicotinate D-ribonucleotide. Nicotinate D-ribonucleotide + Diphosphate + CO2 <=> Quinolinate + 5-Phospho-alpha-D-ribose 1-diphosphate (R03348, EC 2.4.2.19). Catalysed by nicotinate-nucleotide pyrophosphorylase (carboxylating): nadC (44548918_01712).
(4) Nicotinate D-ribonucleotide <=> Deamino-NAD+. ATP + Nicotinate D-ribonucleotide <=> Diphosphate + Deamino-NAD+ (R03005, EC 2.7.7.18). Catalysed by nicotinate-nucleotide adenylyltransferase: nadD_1 (44548918_01107), nadD_2 (44548918_01441).
(5) Deamino-NAD+ => NAD+. ATP + Deamino-NAD+ + L-Glutamine + H2O <=> AMP + Diphosphate + NAD+ + L-Glutamate (R00257, EC 6.3.5.1). Catalysed by NAD+ synthase (glutamine-hydrolysing): nadE (44548918_01810).

Further reactions
* Succinate semialdehyde => Succinate. Succinate semialdehyde + NAD+ + H2O <=> Succinate + NADH + H+ (R00713, EC 1.2.1.16). Catalysed by succinate-semialdehyde dehydrogenase / glutarate-semialdehyde dehydrogenase: sad (44548918_01205).
* Succinate semialdehyde => Succinate. Succinate semialdehyde + NADP+ + H2O <=> Succinate + NADPH + H+ (R00714, EC 1.2.1.16, 1.2.1.79). Catalysed by succinate-semialdehyde dehydrogenase / glutarate-semialdehyde dehydrogenase: sad.
* Nicotinate D-ribonucleotide <=> Nicotinate. Nicotinate D-ribonucleotide + Diphosphate + ADP + Orthophosphate <=> Nicotinate + 5-Phospho-alpha-D-ribose 1-diphosphate + ATP + H2O + H+ (R01724, EC 6.3.4.21). Catalysed by nicotinate phosphoribosyltransferase: pncB (44548918_01369).
* Nicotinate D-ribonucleotide => Nicotinate D-ribonucleoside. Nicotinate D-ribonucleotide + H2O <=> Nicotinate D-ribonucleoside + Orthophosphate (R03346, EC 3.1.3.5). Catalysed by 5'/3'-nucleotidase: surE (44548918_00989).
* Nicotinate D-ribonucleoside <=> Nicotinate. Nicotinate D-ribonucleoside + Orthophosphate <=> Nicotinate + alpha-D-Ribose 1-phosphate + H+ (R02295, EC 2.4.2.1). Catalysed by purine-nucleoside phosphorylase: xapA (44548918_01070).
* Nicotinamide => Nicotinate. Nicotinamide + H2O <=> Nicotinate + Ammonia (R01268, EC 3.5.1.19). Catalysed by nicotinamidase/pyrazinamidase: rutB (44548918_01370).
* Nicotinamide D-ribonucleotide <=> NAD+. ATP + Nicotinamide D-ribonucleotide <=> Diphosphate + NAD+ (R00137, EC 2.7.7.18). Catalysed by nicotinate-nucleotide adenylyltransferase: nadD_1, nadD_2.
* NAD+ => NADP+. ATP + NAD+ <=> ADP + NADP+ (R00104, EC 2.7.1.23). Catalysed by NAD+ kinase: ppnK (44548918_02563).
* NAD+ <=> NADP+. NADPH + NAD+ + H+ <=> NADP+ + NADH + H+ (R13176, EC 7.1.1.1). Catalysed by proton-translocating NAD(P)+ transhydrogenase subunit alpha: pntA_1 (44548918_01642), pntA_2 (44548918_01643); proton-translocating NAD(P)+ transhydrogenase subunit beta: pntB (44548918_01644).
* Nicotinamide D-ribonucleotide => Nicotinate D-ribonucleotide. Nicotinamide D-ribonucleotide + H2O <=> Nicotinate D-ribonucleotide + Ammonia (R02322, EC 3.5.1.42). Catalysed by nicotinamide-nucleotide amidase: ygaD_1 (44548918_00752), ygaD_2 (44548918_02202).
* Nicotinamide D-ribonucleotide => Nicotinamide-beta-riboside. Nicotinamide D-ribonucleotide + H2O <=> Nicotinamide-beta-riboside + Orthophosphate (R02323, EC 3.1.3.5). Catalysed by 5'/3'-nucleotidase: surE.
* Nicotinamide-beta-riboside <=> Nicotinamide. Nicotinamide-beta-riboside + Orthophosphate <=> Nicotinamide + alpha-D-Ribose 1-phosphate (R02294, EC 2.4.2.1). Catalysed by purine-nucleoside phosphorylase: xapA.

This pathway is Nicotinate and nicotinamide metabolism - Legionella lansingensis.
KEGG pathway llg00760
Class: Metabolism > Metabolism of cofactors and vitamins

Modules complete in this genome
* NAD biosynthesis, aspartate => quinolinate => NAD (M00115)
